Isopentenyl diphosphate biosynthesis via mevalonate pathway in Companilactobacillus pabuli

Class: Isoprenoid biosynthesis. Proteins placed by automatic annotation (unreviewed entries).

Other members. Genes: mvk (G6534_05255, A0A7L7KXJ1), G6534_05265 (A0A7L7KYK5)
